# Predicted complex H2AB1-LAS1L-NAP1L1-NOL9 and others
Organism: Homo sapiens
Complex Portal accession: CPX-14449

Components:
SUV39H1 (Histone-lysine N-methyltransferase SUV39H1, UniProt O43463)
H2AB1 (Histone H2A-Bbd type 1, UniProt P0C5Y9)
NAP1L1 (Nucleosome assembly protein 1-like 1, UniProt P55209)
TOP2B (DNA topoisomerase 2-beta, UniProt Q02880)
NOL9 (Polynucleotide 5'-hydroxyl-kinase NOL9, UniProt Q5SY16)
PELP1 (Proline-, glutamic acid- and leucine-rich protein 1, UniProt Q8IZL8)
WDR18 (WD repeat-containing protein 18, UniProt Q9BV38)
SENP3 (Sentrin-specific protease 3, UniProt Q9H4L4)
LAS1L (Ribosomal biogenesis protein LAS1L, UniProt Q9Y4W2)

hu.MAP: huMAP3_07162.1
Evidence: machine learning method evidence used in automatic assertion (ECO:0008004)